4-aminobutanoate degradation in Cordyceps javanica

Class: Amino-acid degradation. Proteins placed by automatic annotation (unreviewed entries).

Member: succinate-semialdehyde dehydrogenase (NAD(+)) (EC 1.2.1.24); succinate-semialdehyde dehydrogenase [NAD(P)(+)] (EC 1.2.1.16); succinate-semialdehyde dehydrogenase (NADP(+)) (EC 1.2.1.79). Genes: IF1G_02732 (A0A545VAA8), IF1G_07845 (A0A545VUI9)
  succinate semialdehyde + NAD(+) + H2O = succinate + NADH + 2 H(+) [RHEA:13217]
  succinate semialdehyde + NADP(+) + H2O = succinate + NADPH + 2 H(+) [RHEA:13213]
